Exchange and demand reactions in Xanthobacter autotrophicus Py2
Subsystem of EMBL GEMs Xanthobacter autotrophicus Py2, a genome-scale metabolic model of Xanthobacter autotrophicus Py2. It holds 151 reactions.

Boundary reactions, extracellular space, both ways: D-Glucose; H2O; H+; 2-Phosphoglycolate; 3,4-Dihydroxybenzoate; L-Leucine; 4-Hydroxybenzoate; L-Alanine; Chloride; Acetaldehyde; Acetate; Phosphate; Ammonium; Agmatine; L-Malate; L-Asparagine; D-Alanine; Glycine; L-Threonine; L-Arginine; Fe3+; L-Lysine; Ornithine; L-Aspartate; Arsenite; Arsenate; Potassium; L-Proline; Methanol; Butanesulfonate; Butanesulfonate; Butyrate (n-C4:0); Benzoate; Calcium; Choline sulfate; Citrate; Magnesium; Mn2+; Co2+; Zinc; Succinate; Formate; CO2; Cu2+; Cu+; Cyanate; O2; L-Glutamate; Decanoate (n-C10:0); Deoxycytidine; Dodecanoate (n-C12:0); Dihydroxyacetone; D-Lactate; Dimethyl sulfide; Dimethyl sulfoxide; D-Galacturonate; Hexadecanoate (n-C16:0); Hexadecenoate (n-C16:1); Octadecanoate (n-C18:0); Octadecenoate (n-C18:1); Tetradecanoate (n-C14:0); Ethanesulfonate; Ethanesulfonate; Ethanol; H2; Fe2+; Enterochelin; Fe-enterobactin; D-Fructose; Fumarate; Sn-Glycero-3-phosphocholine; D-Galactose; L-Galactonate; D-Galactarate; D-Glucuronate; Glycerol 3-phosphate; Glycine betaine; Glycerol 2-phosphate; Glycolate; Glycerol; 4-Amino-4-deoxy-L-arabinose modified core oligosaccharide lipid A (G. metallireducens, variant 1); Guanine; Hydrogen sulfide; 3-hydroxycinnamic acid; Hexanesulfonate; L-Histidine; 4-Hydroxyphenylacetate; 3-(3-hydroxy-phenyl)propionate; Hypoxanthine; Taurine; L-Isoleucine; Isethionic acid; Isethionate; KDO(2)-lipid IV(A); Lactose; KDO(2)-lipid (A); L-Lactate; D-Malate; D-Mannose; Two linked disacharide pentapeptide murein units (uncrosslinked, middle of chain); Two disacharide linked murein units, pentapeptide crosslinked tetrapeptide (A2pm->D-ala) (middle of chain); Three disacharide linked murein units (pentapeptide crosslinked tetrapeptide (A2pm->D-ala) tetrapeptide corsslinked tetrapeptide (A2pm->D-ala)) (middle of chain); Two disacharide linked murein units, tetrapeptide corsslinked tetrapeptide (A2pm->D-ala) (middle of chain); Three disacharide linked murein units (tetrapeptide crosslinked tetrapeptide (A2pm->D-ala) & tetrapeptide corsslinked tetrapeptide (A2pm->D-ala)) (middle of chain); Two linked disacharide pentapeptide and tetrapeptide murein units (uncrosslinked, middle of chain); Two linked disacharide tetrapeptide murein units (uncrosslinked, middle of chain); Two linked disacharide tetrapeptide and tripeptide murein units (uncrosslinked, middle of chain); Two linked disacharide pentapeptide and tripeptide murein units (uncrosslinked, middle of chain); L-Methionine; Molybdate; Methanesulfonate; Nitrogen; NMN; Nitrite; N Ribosylnicotinamide C11H15N2O5; Nitrate; Nitric oxide; Oxaloacetate; Octanoate (n-C8:0); Orotate; Phenylacetic acid; Phthiocerol dimycocerosate A (Mtb); Propionate (n-C3:0); L-Prolinylglycine; Putrescine; Pyruvate; Sulfate; Urate; L-Valine; Spermidine; Urea; D-Sorbitol; Shikimate; Sulfite; Sulfur; Sulfoacetate; Sulfoacetate; D-tartrate; L-tartrate; Thymine; Toluene; Thiosulfate; Tetradecenoate (n-C14:1); Xanthine.
Boundary reactions, cytosol, leaves the system: P-Cresol; 4-Hydroxy-benzyl alcohol; 5'-deoxyribose; Bis-molybdopterin guanine dinucleotide; Heme O; Lipoate (protein bound); Siroheme.